One subsystem of 2763660.3 (emmamglass/ProbioticsAndWomensHealth), a genome-scale metabolic model of Feifania hominis: 6 reactions and 19 genes.
The model file names no subsystems; reactions are grouped by the subsystem or pathway that their identifiers have in BiGG, VMH, KEGG or MetaCyc, so a group may be only a fragment of its pathway.
The model names genes by KEGG entries, such as opr:Ocepr_2028. These are probably homologs, not this organism's own genes.

reaction | equation | compartment | EC | gene rule | PMID
Nad+ Oxidoreductase | NAD + Formate → NADH + CO2 | cytosol | 1.17.1.9, 1.2.1.2 | opr:Ocepr_2028 or metu:GNH96_11415 or tos:Theos_1375 or pcz:PCL1606_33640 | -
Phosphoglycolate Phosphatase, Glyoxysomal | 2-Phosphoglycolate + H2O → Glycolate + Phosphate | cytosol | 3.1.3.18 | scp:HMPREF0833_11345 or tfo:BFO_0414 or mphy:MCBMB27_03960 or eha:Ethha_2770 or mym:A176_007697 or rbp:B6259_00890 | -
Glycolate dehydrogenase (NAD) | NAD + Glycolate ⇌ NADH + Glyoxalate + H+ | cytosol | 1.1.1.26, 1.1.1.29, 1.1.99.14 | spik:EXU85_20780 | -
2-Keto-4-Hydroxyglutaric Aldolase | 4-Hydroxy-2-oxoglutarate ⇌ Glyoxalate + Pyruvate | cytosol | 4.1.3.16, 4.1.3.42 | fpla:A4U99_15710 or trm:JO41_02855 or acel:acsn021_43900 or cbol:CGC65_09800 | -
Hydroxypyruvate Aldose-Ketose-Isomerase | Hydroxypyruvate ⇌ Tartronate semialdehyde | cytosol | 5.3.1.22 | thf:MA03_05430 or pbj:VN24_21470 or halj:G9465_10925 | -
CAT | 2 H2O2 → 2 H2O + O2 | cytosol | 1.11.1.21, 1.11.1.6 | rsa:RSal33209_0845 | -

Genes: opr:Ocepr_2028, metu:GNH96_11415, tos:Theos_1375, pcz:PCL1606_33640, scp:HMPREF0833_11345, tfo:BFO_0414, mphy:MCBMB27_03960, eha:Ethha_2770, mym:A176_007697, rbp:B6259_00890, fpla:A4U99_15710, trm:JO41_02855, acel:acsn021_43900, cbol:CGC65_09800, thf:MA03_05430, pbj:VN24_21470, halj:G9465_10925, rsa:RSal33209_0845, spik:EXU85_20780

Subsystem: Glyoxylate and dicarboxylate metabolism